A KEGG organism pathway
Organism: Thermofilum adornatum 1505 (Prokaryotes > Archaea > Thermoproteota > Thermofilum)
Projected from a reference pathway through KEGG orthologs, so not all of it need apply to this organism.

Reactions
- 3-Ketoglutaryl-[acp] methyl ester => 3-Hydroxyglutaryl-[acp] methyl ester. 3-Ketoglutaryl-[acp] methyl ester + NADPH + H+ <=> 3-Hydroxyglutaryl-[acp] methyl ester + NADP+ (R10116, EC 1.1.1.100). Catalysed by 3-oxoacyl-[acyl-carrier protein] reductase: TCARB_1217, TCARB_1058.
- 3-Ketopimeloyl-[acp] methyl ester => 3-Hydroxypimeloyl-[acp] methyl ester. 3-Ketopimeloyl-[acp] methyl ester + NADPH + H+ <=> 3-Hydroxypimeloyl-[acp] methyl ester + NADP+ (R10120, EC 1.1.1.100). Catalysed by 3-oxoacyl-[acyl-carrier protein] reductase: TCARB_1217, TCARB_1058.
- Biotin => Biotinyl-5'-AMP. ATP + Biotin <=> Diphosphate + Biotinyl-5'-AMP (R01074, EC 6.3.4.15). Catalysed by BirA family transcriptional regulator, biotin operon repressor / biotin---[acetyl-CoA-carboxylase] ligase: TCARB_1089.
- Biotinyl-5'-AMP => Holo-[carboxylase]. Biotinyl-5'-AMP + Apo-[carboxylase] <=> AMP + Holo-[carboxylase] (R05145, EC 6.3.4.15). Catalysed by BirA family transcriptional regulator, biotin operon repressor / biotin---[acetyl-CoA-carboxylase] ligase: TCARB_1089.

Name of this pathway: Biotin metabolism - Thermofilum adornatum 1505
KEGG pathway tcb00780
Class: Metabolism > Metabolism of cofactors and vitamins
